Pathway: Glutathione metabolism - Staphylococcus casei
KEGG pathway scaq00480
Organism: Staphylococcus casei (Prokaryotes > Bacteria > Bacilli > Staphylococcus)
The steps and any description are KEGG's general ones. This genome's genes are matched to them by orthology.
Class: Metabolism > Metabolism of other amino acids

[Reactions]
- 5-Oxoproline => L-Glutamate. ATP + 5-Oxoproline + 2 H2O <=> ADP + Orthophosphate + L-Glutamate (R00251, EC 3.5.2.9). Catalysed by 5-oxoprolinase (ATP-hydrolysing) subunit A: pxpA (QMO72_06565).
- NADPH + Glutathione disulfide => NADP+ + Glutathione. 2 Glutathione + NADP+ <=> Glutathione disulfide + NADPH + H+ (R00115, EC 1.8.1.7). Catalysed by glutathione reductase (NADPH): QMO72_01040.
- Glutathione => Glutathione disulfide. Hydrogen peroxide + 2 Glutathione <=> Glutathione disulfide + 2 H2O (R00274, EC 1.11.1.9). Catalysed by glutathione peroxidase: QMO72_08080.
- Glutathione => Cys-Gly + L-Glutamate. Glutathione + H2O <=> Cys-Gly + L-Glutamate (R00494, EC 3.4.19.13). Catalysed by gamma-glutamyltranspeptidase / glutathione hydrolase: ggt (QMO72_00920), QMO72_02015.
- Cys-Gly => Glycine + L-Cysteine. Cys-Gly + H2O <=> L-Cysteine + Glycine (R00899, EC 3.4.11.1). Catalysed by leucyl aminopeptidase: QMO72_09850.
- Glutathione + L-Amino acid => (5-L-Glutamyl)-L-amino acid + Cys-Gly. Glutathione + L-Amino acid <=> Cys-Gly + (5-L-Glutamyl)-L-amino acid (R01262, EC 2.3.2.2). Catalysed by gamma-glutamyltranspeptidase / glutathione hydrolase: ggt, QMO72_02015.
- R-S-Glutathione => R-S-Cysteinylglycine + L-Glutamate. R-S-Glutathione + H2O <=> R-S-Cysteinylglycine + L-Glutamate (R03916, EC 2.3.2.2). Catalysed by gamma-glutamyltranspeptidase / glutathione hydrolase: ggt, QMO72_02015.
- R-S-Cysteinylglycine => S-Substituted L-cysteine + Glycine. R-S-Cysteinylglycine + H2O <=> S-Substituted L-cysteine + Glycine (R04951, EC 3.4.11.1). Catalysed by leucyl aminopeptidase: QMO72_09850.
- NADP+ => NADPH. Isocitrate + NADP+ <=> 2-Oxoglutarate + CO2 + NADPH + H+ (R00267, EC 1.1.1.42). Catalysed by isocitrate dehydrogenase: icd (QMO72_06090).
- NADP+ => NADPH. 6-Phospho-D-gluconate + NADP+ <=> D-Ribulose 5-phosphate + CO2 + NADPH + H+ (R01528, EC 1.1.1.44). Catalysed by 6-phosphogluconate dehydrogenase: gndA (QMO72_07020).
- NADP+ => NADPH. beta-D-Glucose 6-phosphate + NADP+ <=> D-Glucono-1,5-lactone 6-phosphate + NADPH + H+ (R02736, EC 1.1.1.363, 1.1.1.49). Catalysed by glucose-6-phosphate 1-dehydrogenase: zwf (QMO72_07040).
